One subsystem of AGORA2 Campylobacter jejuni CJM1cam, a genome-scale metabolic model of Campylobacter jejuni CJM1cam, version 2.01: 3 reactions and 2 genes.

- Dimethylallyl diphosphate + Isopentenyl diphosphate → Geranyl diphosphate + Diphosphate in the cytosol. Dimethylallyltranstransferase (EC 2.5.1.1), encoded by Campylobacter_jejuni_CJM1cam__.RAST.CDS.1549 and unknown genes.
- Geranyl diphosphate + Isopentenyl diphosphate → Farnesyl diphosphate + Diphosphate in the cytosol. Geranyltranstransferase (EC 2.5.1.10), encoded by Campylobacter_jejuni_CJM1cam__.RAST.CDS.1549 and unknown genes.
- Farnesyl diphosphate + Isopentenyl diphosphate → Diphosphate + trans,trans,cis-Geranylgeranyl diphosphate in the cytosol. Farnesyltranstransferase (Trans, Trans, Cis-Geranylgeranyl Diphosphate-Generating) (EC 2.5.1.-), encoded by Campylobacter_jejuni_CJM1cam__.RAST.CDS.779.

Subsystem: Cholesterol metabolism